Monobactam biosynthesis - Sphingobacterium zhuxiongii
KEGG pathway sphe00261
Organism: Sphingobacterium zhuxiongii (Prokaryotes > Bacteria > Bacteroidota > Sphingobacterium)
The steps and any description are KEGG's general ones. This genome's genes are matched to them by orthology.
Class: Metabolism > Biosynthesis of other secondary metabolites

Monobactams are beta-lactam antibiotics containing a monocyclic beta-lactam nucleus, which is structurally different from penicillin and cephalosporin core structures with another fused ring. This diagram shows biosynthesis of nocardicin A, a naturally occurring monobactam, via the pentapeptide formed by condensation of L-4-hydroxyphenylglycine (L-pHPG), L-arginine and L-serine. Other naturally occurring monobactams are also shown but the biosynthetic pathway is not yet fully characterized. Sulfazecin and other 3-aminomonobactamic acid derivatives are derived from serine or threonine, and tabtoxinine-beta-lactam is a phytotoxin. Aztreonam, a synthetic monobactam originally isolated as SQ 26,180 from Chromobacterium violaceum, is the first clinically used monobactam.

Reactions
L-Aspartate => 4-Phospho-L-aspartate. ATP + L-Aspartate <=> ADP + 4-Phospho-L-aspartate (R00480, EC 2.7.2.4). Catalysed by aspartate kinase: GFH32_06805, GFH32_08170; bifunctional aspartokinase / homoserine dehydrogenase 1: thrA (GFH32_14040).
Sulfate => Adenylyl sulfate. ATP + Sulfate <=> Diphosphate + Adenylyl sulfate (R00529, EC 2.7.7.4). Catalysed by sulfate adenylyltransferase subunit 1: GFH32_09770; sulfate adenylyltransferase subunit 2: cysD (GFH32_09775).
Pyruvate + L-Aspartate 4-semialdehyde => (2S,4S)-4-Hydroxy-2,3,4,5-tetrahydrodipicolinate. L-Aspartate 4-semialdehyde + Pyruvate <=> (2S,4S)-4-Hydroxy-2,3,4,5-tetrahydrodipicolinate + H2O (R10147, EC 4.3.3.7). Catalysed by 4-hydroxy-tetrahydrodipicolinate synthase: GFH32_05725.
(2S,4S)-4-Hydroxy-2,3,4,5-tetrahydrodipicolinate => 2,3,4,5-Tetrahydrodipicolinate. 2,3,4,5-Tetrahydrodipicolinate + NAD+ + H2O <=> (2S,4S)-4-Hydroxy-2,3,4,5-tetrahydrodipicolinate + NADH + H+ (R04198, EC 1.17.1.8). Catalysed by 4-hydroxy-tetrahydrodipicolinate reductase: dapB (GFH32_01790).
(2S,4S)-4-Hydroxy-2,3,4,5-tetrahydrodipicolinate => 2,3,4,5-Tetrahydrodipicolinate. 2,3,4,5-Tetrahydrodipicolinate + NADP+ + H2O <=> (2S,4S)-4-Hydroxy-2,3,4,5-tetrahydrodipicolinate + NADPH + H+ (R04199, EC 1.17.1.8). Catalysed by 4-hydroxy-tetrahydrodipicolinate reductase: dapB.

Other genes on the map
GFH32_01590: aspartate-semialdehyde dehydrogenase [K00133; EC 1.2.1.11]

Compounds on the reference map, across all species
S-Adenosyl-L-methionine; Pyruvate; L-Aspartate; Sulfate; L-Arginine; L-Serine; L-Tyrosine; L-Threonine; Adenylyl sulfate; L-Aspartate 4-semialdehyde; Isonocardicin A; 3-(4-Hydroxyphenyl)pyruvate; Nocardicin E; Nocardicin A; 4-Phospho-L-aspartate; (S)-4-Hydroxymandelate; 4-Hydroxyphenylglyoxylate; 2,3,4,5-Tetrahydrodipicolinate; N-Acetyl-L-2-amino-6-oxopimelate; L-4-Hydroxyphenylglycine; SQ 26180; Nocardicin C; Isonocardicin C; Nocardicin G; (2S,4S)-4-Hydroxy-2,3,4,5-tetrahydrodipicolinate; C20911; C20912; C20913; C20914; C20915; C20916; Tabtoxin; Tabtoxinine-beta-lactam; Isotabtoxin; Tabtoxinine-delta-lactam; N1-Acetyl-tabtoxinine-beta-lactam; Sulfazecin; MM 42842; 3alpha-Hydroxy-3-aminoacylmonobactamic acid

Related pathways
Alanine, aspartate and glutamate metabolism; Glycine, serine and threonine metabolism; Lysine biosynthesis; Phenylalanine, tyrosine and tryptophan biosynthesis
